Organism: Trochodendron aralioides
Source: MapMan bin assignment (PLAZA 5.0)

Genes assigned to this bin (2):
- TAR623G0939
- TAR623G0990

MapMan bin: Protein translocation > nucleus > nucleocytoplasmic transport > nuclear pore complex (NPC) > outer ring > scaffold nucleoporin (ALADIN)
Identifier: 23.5.1.1.1.8
Parent bin: Protein translocation > nucleus > nucleocytoplasmic transport > nuclear pore complex (NPC) > outer ring
